Organism: Mus musculus
Source: Rat Genome Database disease ontology annotations
Evidence codes: ISO sequence orthology

Genes annotated directly (12):
- Aire (autoimmune regulator): ISO from ClinVar PMID:25741868
- Ereg (epiregulin): ISO PMID:24256036
- Hgf (hepatocyte growth factor): ISO PMID:15267172
- Il1a (interleukin 1 alpha): ISO PMID:1384343
- Il1b (interleukin 1 beta): ISO PMID:1384343; ISO PMID:8725537
- Mmp2 (matrix metallopeptidase 2): ISO PMID:19484988
- Mmp9 (matrix metallopeptidase 9): ISO PMID:19484988
- Stat4 (signal transducer and activator of transcription 4): ISO PMID:24321752
- Tlr2 (toll-like receptor 2): ISO PMID:22883581
- Tlr4 (toll-like receptor 4): ISO PMID:22883581
- Trpv4 (transient receptor potential cation channel, subfamily V, member 4): ISO from ClinVar PMID:15152081
- Vegfa (vascular endothelial growth factor A): ISO PMID:15267172

Further genes annotated to more specific terms (14):
- Cdkn1a (cyclin dependent kinase inhibitor 1A)
- Fgf2 (fibroblast growth factor 2)
- Hif1a (hypoxia inducible factor 1, alpha subunit)
- Icam1 (intercellular adhesion molecule 1)
- Il1r1 (interleukin 1 receptor, type I)
- Il2 (interleukin 2)
- Il6 (interleukin 6)
- Mmp1a (matrix metallopeptidase 1a (interstitial collagenase))
- Mmp1b (matrix metallopeptidase 1b (interstitial collagenase))
- Myc (Myc proto-oncogene, bHLH transcription factor)
- Notch1 (notch 1)
- Rela (Rela proto-oncogene, NFKB subunit)
- Tnf (tumor necrosis factor)
- Trp53 (transformation related protein 53)

Disease: cholesteatoma
A keratosis that is characterized by keratinizing squamous epithelium located in middle ear and/or mastoid, subepithelial connective tissue and by the progressive accumulation of keratin debris with or without surrounding inflammatory reaction.
Identifier: DOID:869
Synonyms: cholesteatomas
Parent terms: is a keratosis
Child terms with annotated genes: cholesteatoma of middle ear (20); Congenital Cholesteatoma (1)
